AMP biosynthesis via salvage pathway in Intrasporangium calvum DSM 43043

Class: Purine metabolism. Proteins placed by automatic annotation (unreviewed entries).

Sub-pathway: AMP from ADP
Step 1 of 1: adenylate kinase (EC 2.7.4.3). Genes: adk (Intca_2735, E6S961)
  AMP + ATP = 2 ADP [RHEA:12973]

Sub-pathway: AMP from adenine
Step 1 of 1: adenine phosphoribosyltransferase (EC 2.4.2.7). Genes: apt (Intca_1851, E6SB75)
  AMP + diphosphate = 5-phospho-alpha-D-ribose 1-diphosphate + adenine [RHEA:16609]
